FHIP2B
Organism: Homo sapiens
Evidence: text mining, prediction, high-throughput screens or automatic expansion of pathway diagrams; not curated as such by hand
Identifier: Q86V87
Protein name: FHF complex subunit HOOK-interacting protein 2B

Text-mined or predicted regulation:
Transcription factors without a cited paper, each regulates transcription of FHIP2B: CTCF, EGR1, ETS1, FOS, TFAP2C [PAZAR, DoRothEA confidence D]